One subsystem of Path2Models BMID000000141476, a genome-scale metabolic model of cyanobacterium UCYN-A: 1 reaction and 2 genes.
The model assigns no subsystems; reactions are grouped by the KEGG pathway of their KEGG reaction, so a group may be only a fragment of its pathway. Arrows are two-way because the pipeline did not curate directions.

reaction | equation | compartment | EC | gene rule | PMID
ATP:D-glucose 6-phosphotransferase | H(+) + beta-D-glucose 6-phosphate(2-) + ADP <=> ATP + D-glucopyranose | intracellular | 2.7.1.1, 2.7.1.2 | UCYN_02060 or UCYN_02290 | -

Subsystem: Butirosin and neomycin biosynthesis